Pyruvate fermentation in Liquorilactobacillus cacaonum DSM 21116

Class: Fermentation. Proteins placed by automatic annotation (unreviewed entries).

Sub-pathway: formate from pyruvate
Step 1 of 1: formate C-acetyltransferase (EC 2.3.1.54). Genes: FC80_GL000566 (A0A0R2CMK8)
  formate + acetyl-CoA = pyruvate + CoA [RHEA:11844]
